Mismatch repair - Cupriavidus necator N-1
KEGG pathway cnc03430
Organism: Cupriavidus necator N-1 (Prokaryotes > Bacteria > Betaproteobacteria > Cupriavidus)
The steps and any description are KEGG's general ones. This genome's genes are matched to them by orthology.
Class: Genetic Information Processing > Replication and repair

Genes:
* mutS (CNE_1c11590): DNA mismatch repair protein MutS [K03555]
* mutL (CNE_1c30250): DNA mismatch repair protein MutL [K03572]
* pcrA (CNE_1c03180): ATP-dependent DNA helicase PcrA [K03657; EC 5.6.2.4]
* uvrD2 (CNE_1c26470): DNA helicase [K03657; EC 5.6.2.4]
* CNE_1c06370: hypothetical protein [K03601; EC 3.1.11.6]
* xseB (CNE_1c26310): exodeoxyribonuclease 7 small subunit [K03602; EC 3.1.11.6]
* recJ (CNE_1c11150): single-stranded-DNA-specific exonuclease RecJ [K07462; EC 3.1.-.-]
* ssb (CNE_BB2p03730): single-stranded DNA-binding protein Ssb [K03111]
* ssb (CNE_1c04170): single-stranded DNA-binding protein Ssb [K03111]
* dnaE (CNE_1c08480): DNA polymerase III subunit alpha [K02337; EC 2.7.7.7]
* dnaN (CNE_1c00020): DNA polymerase III subunit beta [K02338; EC 2.7.7.7]
* dnaX (CNE_1c23000): DNA polymerase III subunit tau [K02343; EC 2.7.7.7]
* holA (CNE_1c30940): DNA polymerase III subunit delta [K02340; EC 2.7.7.7]
* holB (CNE_1c15910): DNA polymerase III subunit delta' [K02341; EC 2.7.7.7]
* cho2 (CNE_2c07150): excinuclease Cho [K02342; EC 2.7.7.7]
* dnaQ (CNE_1c23760): DNA polymerase III subunit epsilon [K02342; EC 2.7.7.7]
* CNE_1c23400: exonuclease domain containing membrane protein [K02342; EC 2.7.7.7]
* polC (CNE_BB1p08340): DNA polymerase III PolC [K02342; EC 2.7.7.7]
* dnaQ (CNE_BB1p04460): DNA polymerase III subunit epsilon [K02342; EC 2.7.7.7]
* holC (CNE_1c29390): DNA polymerase III chi subunit [K02339; EC 2.7.7.7]
* ligA (CNE_1c19980): DNA ligase LigA [K01972; EC 6.5.1.2]
